7,8-dihydroneopterin triphosphate biosynthesis in Microcella alkalica

Class: Cofactor biosynthesis. Proteins placed by automatic annotation (unreviewed entries).

Sub-pathway: 7,8-dihydroneopterin triphosphate from GTP
Step 1 of 1: GTP cyclohydrolase I (EC 3.5.4.16). Genes: folE (FHX53_001941, A0A839EA30)
  GTP + H2O = 7,8-dihydroneopterin 3'-triphosphate + formate + H(+) [RHEA:17473]
